Nitrate reduction (assimilation) in Sinorhizobium meliloti 1021

Class: Nitrogen metabolism. Proteins placed by automatic annotation (unreviewed entries).

Other members. Genes: nirB (SM_b20984, Q92UL8)
